Nutrient uptake > phosphorus assimilation > phosphate uptake > phosphate transporter (PHO1)
Citrus clementina, MapMan bin assignment (PLAZA 5.0)

Identifier: 25.3.2.2
Parent bin: Nutrient uptake > phosphorus assimilation > phosphate uptake

Genes assigned to this bin (8):
Ciclev10013830m.g, LOC18032439, LOC18038791, LOC18038792, LOC18039010, LOC18043241, LOC18044604, LOC18044606
